EMBL GEMs Fibrobacter intestinalis ATCC 43854: Alternate Carbon Metabolism
Organism: Fibrobacter intestinalis ATCC 43854
36 reactions and 31 genes.
The model file names no subsystems; reactions are grouped by the subsystem or pathway that their identifiers have in BiGG, VMH, KEGG or MetaCyc, so a group may be only a fragment of its pathway.

reaction | equation | compartment | EC | gene rule | PMID
Arabinose-5-phosphate isomerase | D-Ribulose 5-phosphate <-> D-Arabinose 5-phosphate | cytosol | 5.3.1.13 | - | -
L-fucose isomerase | D Arabinose <-> D-Ribulose | cytosol | 5.3.1.3 | WP_078775710.1 | -
3,5-cyclic-nucleotide phosphodiesterase | H2O + Cyclic diguanosine monophosphate -> H+ + 5-Phosphoguanylyl(3->5)guanosine | cytosol | - | WP_078775738.1 or WP_078775800.1 or WP_078775971.1 or WP_078776266.1 or WP_078776448.1 or WP_078777287.1 | -
D(-)-tartrate dehydratase | D-tartrate -> H2O + Oxaloacetate | cytosol | 4.2.1.81 | WP_078776525.1 | -
Fructose-1-phosphate kinase | ATP + D-Fructose 1-phosphate -> ADP + D-Fructose 1,6-bisphosphate + H+ | cytosol | 2.7.1.56 | WP_078775976.1 | -
Glycerol-3-phosphate dehydrogenase (NADP) | Glycerol 3-phosphate + NADP+ <-> Dihydroxyacetone phosphate + H+ + NADPH | cytosol | 1.1.1.94 | WP_073302896.1 | -
A-galactosidase (melibiose) | H2O + Melibiose -> D-Galactose + D-Glucose | cytosol | 3.2.1.22 | WP_078775257.1 | -
Galactokinase | ATP + D-Galactose <-> ADP + Alpha-D-Galactose 1-phosphate + H+ | cytosol | 2.7.1.6 | - | -
Xylose isomerase | D-Glucose <-> D-Fructose | cytosol | 5.3.1.5 | - | -
Hexokinase (D-fructose:ATP) | ATP + D-Fructose -> ADP + D-Fructose 6-phosphate + H+ | cytosol | 2.7.1.4 | - | -
Mannose-6-phosphate isomerase | D-Mannose 6-phosphate <-> D-Fructose 6-phosphate | cytosol | 5.3.1.8 | WP_078776833.1 | -
4-hydroxy-2-oxopentanoate aldolase | 4-Hydroxy-2-oxopentanoate -> Acetaldehyde + Pyruvate | cytosol | 4.1.3.39 | WP_078776601.1 | -
B-galactosidase | H2O + Lactose -> D-Galactose + D-Glucose | cytosol | 3.2.1.23 | WP_078776626.1 | -
2-Oxobutanoate formate lyase | 2-Oxobutanoate + CoA -> Formate + Propanoyl-CoA | cytosol | 2.3.1.54 | WP_078776993.1 and WP_078776994.1 | -
Pyruvate synthase | 2-Oxobutanoate + CoA + Ferredoxin (oxidized form 4:2) <-> CO2 + H+ + Propanoyl-CoA + Ferredoxin (reduced form 4:2) | cytosol | - | - | -
Propanoyl-CoA: succinate CoA-transferase | Propanoyl-CoA + Succinate -> Propionate (n-C3:0) + Succinyl-CoA | cytosol | 2.8.3.1 | WP_078775940.1 | -
Acetate-CoA ligase (ADP-forming) | ATP + CoA + Propionate (n-C3:0) -> ADP + Phosphate + Propanoyl-CoA | cytosol | 6.2.1.13 | WP_078775250.1 | -
Phosphate acetyltransferase | Phosphate + Propanoyl-CoA -> CoA + Propanoyl phosphate | cytosol | 2.3.1.8 | WP_078775962.1 | -
Propionate kinase | ADP + Propanoyl phosphate <-> ATP + Propionate (n-C3:0) | cytosol | 2.7.2.15 | WP_078776651.1 | -
Phosphoglycolate phosphatase | 2-Phosphoglycolate + H2O -> Glycolate + Phosphate | cytosol | 3.1.3.18 | WP_073303052.1 or WP_078775462.1 | -
Phosphoglucomutase | D-Glucose 1-phosphate <-> D-Glucose 6-phosphate | cytosol | 5.4.2.5 | WP_073302168.1 or WP_078776682.1 | -
Phosphomannomutase | D-Mannose 1-phosphate <-> D-Mannose 6-phosphate | cytosol | 5.4.2.8 | WP_073302168.1 or WP_078776231.1 | -
Phosphopentomutase | Alpha-D-Ribose 1-phosphate <-> Alpha-D-Ribose 5-phosphate | cytosol | 5.4.2, 5.4.2.2, 5.4.2.7 | WP_073302168.1 | -
Ribokinase | ATP + D-Ribose -> ADP + H+ + Alpha-D-Ribose 5-phosphate | cytosol | 2.7.1.15 | WP_073302189.1 | -
Sucrose hydrolyzing enzyme | H2O + Sucrose -> D-Fructose + D-Glucose | cytosol | 3.2.1.48 | WP_078775353.1 | -
Trehalose-6-phosphate hydrolase | H2O + Alpha,alpha'-Trehalose 6-phosphate -> D-Glucose 6-phosphate + D-Glucose | cytosol | 3.2.1.93 | WP_078775353.1 or WP_078775518.1 | -
UDPglucose 4-epimerase | UDPglucose <-> UDPgalactose | cytosol | 5.1.3.2 | WP_073304969.1 or WP_073305861.1 | -
Amylomaltase (maltotriose) | Maltose + Maltotriose -> D-Glucose + Maltotetraose | cytosol | 2.4.1.25 | WP_078775258.1 | -
Amylomaltase (maltotetraose) | Maltose + Maltotetraose -> D-Glucose + Maltopentaose | cytosol | 2.4.1.25 | WP_078775258.1 | -
Amylomaltase (maltopentaose) | Maltose + Maltopentaose -> D-Glucose + Maltohexaose | cytosol | 2.4.1.25 | WP_078775258.1 | -
Amylomaltase (maltohexaose) | Maltose + Maltohexaose -> D-Glucose + Maltoheptaose | cytosol | 2.4.1.25 | WP_078775258.1 | -
Maltodextrin glucosidase (maltoheptaose) | H2O + Maltoheptaose -> D-Glucose + Maltohexaose | cytosol | 3.2.1.20 | WP_078775257.1 or WP_078775353.1 | -
Maltodextrin glucosidase (maltohexaose) | H2O + Maltohexaose -> D-Glucose + Maltopentaose | cytosol | 3.2.1.20 | WP_078775257.1 or WP_078775353.1 | -
Maltodextrin glucosidase (maltopentaose) | H2O + Maltopentaose -> D-Glucose + Maltotetraose | cytosol | 3.2.1.74 | WP_078775257.1 or WP_078775353.1 | -
Maltodextrin glucosidase (maltotetraose) | H2O + Maltotetraose -> D-Glucose + Maltotriose | cytosol | - | WP_078775257.1 or WP_078775353.1 | -
Maltodextrin glucosidase (maltotriose) | H2O + Maltotriose -> D-Glucose + Maltose | cytosol | 3.2.1.20 | WP_078775257.1 or WP_078775353.1 | -

Genes: WP_078775250.1, WP_078775258.1, WP_078775710.1, WP_078775738.1, WP_078775800.1, WP_078775971.1, WP_078776266.1, WP_078776448.1, WP_078777287.1, WP_078776525.1, WP_078775976.1, WP_073302896.1, WP_078775257.1, WP_078776601.1, WP_078776626.1, WP_078776833.1, WP_078775353.1, WP_078776993.1, WP_078776994.1, WP_073303052.1, WP_078775462.1, WP_073302168.1, WP_078776682.1, WP_078776231.1, WP_078776651.1, WP_078775940.1, WP_078775962.1, WP_073302189.1, WP_078775518.1, WP_073304969.1, WP_073305861.1